A KEGG organism pathway
Organism: Rhodococcus ruber (Prokaryotes > Bacteria > Actinomycetota > Rhodococcus)
Genes are placed on KEGG's reference pathway by orthology. The organism may not use every step.

## Reaction sequence 1
1. D-Glucose 1-phosphate => dTDP-glucose. dTTP + D-Glucose 1-phosphate <=> Diphosphate + dTDP-glucose (R02328, EC 2.7.7.24). Catalysed by glucose-1-phosphate thymidylyltransferase: rfbA (CS378_17780).
2. dTDP-glucose => dTDP-4-oxo-6-deoxy-D-glucose. dTDP-glucose <=> dTDP-4-oxo-6-deoxy-D-glucose + H2O (R06513, EC 4.2.1.46). Catalysed by dTDP-glucose 4,6-dehydratase: rfbB (CS378_17785).
3. dTDP-4-oxo-6-deoxy-D-glucose <=> dTDP-4-dehydro-beta-L-rhamnose (R06514, EC 5.1.3.13). Catalysed by dTDP-4-dehydrorhamnose 3,5-epimerase: rfbC (CS378_17775), rfbC (CS378_22525).
4. dTDP-4-dehydro-beta-L-rhamnose => dTDP-L-rhamnose. dTDP-L-rhamnose + NADP+ <=> dTDP-4-dehydro-beta-L-rhamnose + NADPH + H+ (R02777, EC 1.1.1.133). Catalysed by dTDP-4-dehydrorhamnose reductase: rfbD (CS378_06815).

## Further reactions
  D-Glucose 1-phosphate <=> D-Glucose 6-phosphate (R08639, EC 5.4.2.2). Catalysed by phosphoglucomutase: CS378_06335.
  D-Glucose 6-phosphate <=> 1D-myo-Inositol 3-phosphate (R07324, EC 5.5.1.4). Catalysed by myo-inositol-1-phosphate synthase: CS378_15475.
  1D-myo-Inositol 3-phosphate => myo-Inositol. 1D-myo-Inositol 3-phosphate + H2O <=> myo-Inositol + Orthophosphate (R01187, EC 3.1.3.25). Catalysed by myo-inositol-1(or 4)-monophosphatase: CS378_01975, CS378_04580.
  D-Glucose => D-Glucose 6-phosphate. ATP + D-Glucose <=> ADP + D-Glucose 6-phosphate (R00299, EC 2.7.1.2). Catalysed by glucokinase: CS378_05125, CS378_12335, CS378_14990.

## Compounds on the reference map, across all species
D-Glucose; D-Glucose 6-phosphate; D-Glucose 1-phosphate; myo-Inositol; Streptomycin; dTDP-4-dehydro-beta-L-rhamnose; 2,4,6/3,5-Pentahydroxycyclohexanone; dTDP-glucose; Streptidine 6-phosphate; Streptomycin 6-phosphate; 1-Amino-1-deoxy-scyllo-inositol; Dihydrostreptomycin 6-phosphate; 1-Amino-1-deoxy-scyllo-inositol 4-phosphate; 1-Guanidino-1-deoxy-scyllo-inositol 4-phosphate; 1D-1-Guanidino-3-amino-1,3-dideoxy-scyllo-inositol; dTDP-L-rhamnose; dTDP-L-dihydrostreptose; 1D-myo-Inositol 3-phosphate; 1-Guanidino-1-deoxy-scyllo-inositol; 1D-1-Guanidino-1-deoxy-3-dehydro-scyllo-inositol; O-(1->4)-alpha-L-Dihydrostreptosyl-streptidine 6-phosphate; NDP-N-methyl-L-glucosamine; N1-Amidinostreptamine 6-phosphate; dTDP-4-oxo-6-deoxy-D-glucose

The pathway described above: Streptomycin biosynthesis - Rhodococcus ruber
KEGG pathway rrz00521
Class: Metabolism > Biosynthesis of other secondary metabolites

Streptomycin is an aminocyclitol-aminoglycoside antibiotic produced by Streptomyces griseus. Streptomycin consists of aminocyclitol (streptidine), 6-deoxyhexose (streptose), and N-methyl-L-glucosamine moieties, which are formed by independent biosynthetic pathways. All of the moieties are derived from D-glucose. The streptidine moiety is synthesized via myo-inositol, which is then oxidized at C-1 and transaminated to give scyllo-inosamine. After phosphorylation, the compound is transamidinated by arginine. The same procedure is repeated at the C-3 position. The streptose moiety is made from D-glucose via a dTDP-glucose pathway. The exact biosynthetic route for the N-methyl-L-glucosamine moiety is unknown, though the biosynthetic gene cluster have been proposed.

## Modules complete in this genome
  dTDP-L-Rha biosynthesis, Glc-1P => dTDP-L-Rha (M00793)

## Related pathways
  Polyketide sugar unit biosynthesis
